A KEGG organism pathway
Organism: Corynebacterium suranareeae (Prokaryotes > Bacteria > Actinomycetota > Corynebacterium)
The steps and any description are KEGG's general ones. This genome's genes are matched to them by orthology.

## Reaction sequence 1 (genes listed for only part of it)
1) Tetrahydrofolate <=> 5,10-Methylenetetrahydrofolate. 5,10-Methylenetetrahydrofolate + Glycine + H2O <=> Tetrahydrofolate + L-Serine (R00945, EC 2.1.2.1). Catalysed by glycine hydroxymethyltransferase: glyA (N24_1115).
2) 5,10-Methylenetetrahydrofolate <=> 5,10-Methenyltetrahydrofolate. 5,10-Methylenetetrahydrofolate + NADP+ <=> 5,10-Methenyltetrahydrofolate + NADPH (R01220, EC 1.5.1.5). Catalysed by methylenetetrahydrofolate dehydrogenase (NADP+) / methenyltetrahydrofolate cyclohydrolase: folD (N24_0784).
3) 5,10-Methenyltetrahydrofolate <=> 10-Formyltetrahydrofolate. 5,10-Methenyltetrahydrofolate + H2O <=> 10-Formyltetrahydrofolate + H+ (R01655, EC 3.5.4.9). Catalysed by methylenetetrahydrofolate dehydrogenase (NADP+) / methenyltetrahydrofolate cyclohydrolase: folD.
4) 10-Formyltetrahydrofolate <=> Tetrahydrofolate. Reaction R00943. No gene is listed for this step.

## Further reactions
  5-Methyltetrahydrofolate <=> Tetrahydrofolate. 5-Methyltetrahydrofolate + L-Homocysteine <=> Tetrahydrofolate + L-Methionine (R00946, EC 2.1.1.13). Catalysed by 5-methyltetrahydrofolate--homocysteine methyltransferase: metH (N24_1598).
  5,10-Methylenetetrahydrofolate <=> Dihydrofolate. dUMP + 5,10-Methylenetetrahydrofolate <=> Dihydrofolate + dTMP (R02101, EC 2.1.1.45). Catalysed by thymidylate synthase: thyA (N24_0975).
  Dihydrofolate <=> Tetrahydrofolate. Tetrahydrofolate + NAD+ <=> Dihydrofolate + NADH + H+ (R00936, EC 1.5.1.3). Catalysed by dihydrofolate reductase: folA (N24_0974).
  Dihydrofolate <=> Tetrahydrofolate. Tetrahydrofolate + NADP+ <=> Dihydrofolate + NADPH + H+ (R00939, EC 1.5.1.3). Catalysed by dihydrofolate reductase: folA.
  5,10-Methylenetetrahydrofolate <=> Tetrahydrofolate. 5,10-Methylenetetrahydrofolate + dUMP + NADPH + H+ <=> Tetrahydrofolate + dTMP + NADP+ (R06613, EC 2.1.1.148). Catalysed by thymidylate synthase (FAD): thyX (N24_2043).
  5,10-Methylenetetrahydrofolate => 5-Methyltetrahydrofolate. 5-Methyltetrahydrofolate + NAD+ <=> 5,10-Methylenetetrahydrofolate + NADH + H+ (R07168, EC 1.5.1.54). Catalysed by methylenetetrahydrofolate reductase (NADH): metF (N24_2244).
  Folinic acid => 5,10-Methenyltetrahydrofolate. ATP + Folinic acid + H+ <=> ADP + Orthophosphate + 5,10-Methenyltetrahydrofolate (R02301, EC 6.3.3.2). Catalysed by 5-formyltetrahydrofolate cyclo-ligase: N24_1012.
  5,10-Methenyltetrahydrofolate => Tetrahydrofolate. 5'-Phosphoribosylglycinamide + 5,10-Methenyltetrahydrofolate + H2O <=> 5'-Phosphoribosyl-N-formylglycinamide + Tetrahydrofolate (R04326, EC 2.1.2.2). Catalysed by phosphoribosylglycinamide formyltransferase 1: purN (N24_0992).
  10-Formyltetrahydrofolate => Tetrahydrofolate. 10-Formyltetrahydrofolate + H2O <=> Formate + Tetrahydrofolate (R00944, EC 3.5.1.10). Catalysed by formyltetrahydrofolate deformylase: purU (N24_0521).
  10-Formyltetrahydrofolate => Tetrahydrofolate. L-Methionyl-tRNA + 10-Formyltetrahydrofolate <=> Tetrahydrofolate + N-Formylmethionyl-tRNA (R03940, EC 2.1.2.9). Catalysed by methionyl-tRNA formyltransferase: fmt (N24_1682).
  10-Formyltetrahydrofolate <=> Tetrahydrofolate. 10-Formyltetrahydrofolate + 5'-Phosphoribosylglycinamide <=> Tetrahydrofolate + 5'-Phosphoribosyl-N-formylglycinamide (R04325, EC 2.1.2.2). Catalysed by phosphoribosylglycinamide formyltransferase 1: purN.
  10-Formyltetrahydrofolate <=> Tetrahydrofolate. 10-Formyltetrahydrofolate + 1-(5'-Phosphoribosyl)-5-amino-4-imidazolecarboxamide <=> Tetrahydrofolate + 1-(5'-Phosphoribosyl)-5-formamido-4-imidazolecarboxamide (R04560, EC 2.1.2.3). Catalysed by phosphoribosylaminoimidazolecarboxamide formyltransferase / IMP cyclohydrolase: purH (N24_0993).
  Folate => Tetrahydrofolate. Tetrahydrofolate + 2 NAD+ <=> Folate + 2 NADH + 2 H+ (R00937, EC 1.5.1.3). Catalysed by dihydrofolate reductase: folA.
  Folate => Tetrahydrofolate. Tetrahydrofolate + 2 NADP+ <=> Folate + 2 NADPH + 2 H+ (R00940, EC 1.5.1.3). Catalysed by dihydrofolate reductase: folA.
  Folate <=> Dihydrofolate. Dihydrofolate + NAD+ <=> Folate + NADH + H+ (R02235, EC 1.5.1.3). Catalysed by dihydrofolate reductase: folA.
  Folate <=> Dihydrofolate. Dihydrofolate + NADP+ <=> Folate + NADPH + H+ (R02236, EC 1.5.1.3). Catalysed by dihydrofolate reductase: folA.

The pathway described above: One carbon pool by folate - Corynebacterium suranareeae
KEGG pathway csur00670
Class: Metabolism > Metabolism of cofactors and vitamins

## Modules complete in this genome
  Tetrahydrofolate biosynthesis, GTP => THF (M00126)
